Thymidylate biosynthesis in Parviterribacteraceae bacterium J379

Genome GCA_024666565.1 (Actinomycetota); 3 of 7 orthologous groups present.

- Dcd, dCTP deaminase (COG0717; EC 3.5.4.13): LRS13_07305 (UUY05320.1, 196 aa)
  dCTP + H2O + H(+) = dUTP + NH4(+)
- ThyX, Thymidylate synthase, FAD-dependent (COG1351; EC 2.1.1.148): LRS13_07980 (UUY05448.1, 322 aa)
  dUMP + (6R)-5,10-methylene-5,6,7,8-tetrahydrofolate + NADPH + H(+) = dTMP + (6S)-5,6,7,8-tetrahydrofolate + NADP(+)
- Tmk, Thymidylate kinase (COG0125; EC 2.7.4.9): LRS13_25265 (UUY03919.1, 206 aa)
  dTMP + ATP = dTDP + ADP
Not found in this genome: NrdD (COG1328), Dut (COG0756), Dut2 (COG4508), ThyA (COG0207)
